Pathway: Pathways in cancer - Neomonachus schauinslandi (Hawaiian monk seal) (part 1 of 2)
KEGG pathway nsu05200
Organism: Neomonachus schauinslandi (Hawaiian monk seal) (Eukaryotes > Animals > Mammals > Carnivora)
The steps and any description are KEGG's general ones. This genome's genes are matched to them by orthology.
Class: Human Diseases > Cancer: overview

Interactions and regulation (reference wiring, genes placed by orthology):
Key: -> activation, -| inhibition, => induced expression, =| repressed expression, --- binding, -+- dissociation, ..> indirect effect, -/- lost interaction, ... state change.
Testosterone -> AR
Dihydrotestosterone -> AR
the complex of AR + HSP90AA1 group (HSP90AA1, HSP90AB1, HSP90B1, 110578653 [HSP90A]) -> AR
Progesterone/Flutamide/Estradiol-17beta -> AR
Cholesterol --- SHH
SHH -| PTCH1
PTCH1 -| SMO
SMO -> SUFU
SUFU -/- GLI1/GLI2/GLI3
GLI1/GLI2/GLI3 => BMP2/BMP4; GLI1; WNT1 group (WNT1, WNT2B, WNT2, WNT3, WNT4, WNT5B, WNT5A, WNT6, WNT7B, WNT7A, WNT8B, WNT8A, WNT9B, WNT9A, WNT10A, WNT10B, WNT11, WNT16); HHIP; PTCH1/PTCH2
JAG1/JAG2 -> NOTCH1 group (NOTCH1, NOTCH2, NOTCH3, NOTCH4)
NOTCH1 group => ERBB2; HES1/HES5; HEYL/HEY1/HEY2; FLT4
DLL1/DLL4/DLL3 -> NOTCH1 group
Fumarate -| EGLN3/EGLN1/EGLN2
EGLN3/EGLN1/EGLN2 -/- HIF1A/EPAS1
HIF1A/EPAS1 => SLC2A1; VEGFA group (VEGFA, VEGFB, PGF, VEGFD, VEGFC); PDGFB; TGFB1/TGFB2/TGFB3; TGFA
HIF1A/EPAS1 --- ARNT/ARNT2; EP300/CREBBP
the complex of ELOB + ELOC group (ELOC, 110570235 [ELOC], 110578896 [ELOC], 110589149 [ELOC]) + VHL + CUL2 + RBX1 -/- HIF1A/EPAS1
Acrolein -| KEAP1
KEAP1 -| NFE2L2
NFE2L2 => HMOX1; NQO1; MGST2 group (MGST2, GSTM3, MGST1, GSTA4, MGST3, GSTO1, 110573775 [GST], 110578389 [GST], 110578390 [GST], 110578391 [GST], 110578394 [GST], 110580326 [GST], 110582011 [GST], 110582041 [GST], 110589699 [GST], 110570615 [GSTP], 110571000 [GSTP], 110576049 [GSTP], 110576050 [GSTP], 110582361 [GSTP]); TXNRD1/TXNRD2/TXNRD3
4-Hydroxynonenal -| KEAP1
Superoxide -| KEAP1
Hydrogen peroxide -| KEAP1
Hydroperoxyl radical -| KEAP1
Hydroxyl radical -| KEAP1
FASLG -> FAS
FAS -> FADD
FADD -> CASP8
CASP8 -> BID
BID ..> 110575385 [CYC] group (110575385 [CYC], 110579961 [CYC], 110592054 [CYC], 110594255 [CYC])
110575385 [CYC] group -> CASP9
CASP9 -> CASP3/CASP7
TGFB1/TGFB2/TGFB3 -> the complex of TGFBR1 + TGFBR2
the complex of TGFBR1 + TGFBR2 -/- SMAD2/SMAD3/110583310 [SMAD2]
SMAD2/SMAD3/110583310 [SMAD2] --- SMAD4
CASP3 -> DCC
DCC -/- the complex of CASP9 + APPL1
the complex of CASP9 + APPL1 -/- CASP3
KIF7 --- SUFU
Nitric oxide -| KEAP1
BCL2L1 -| BAX; BAK1
BAK1 -> 110575385 [CYC] group
BAX -> 110575385 [CYC] group
PMAIP1 -| BCL2
BCL2 -| BAX
BAD -| BCL2
BBC3 -| BCL2
BCL2L11 -| BCL2
MECOM -> the complex of CTBP1/CTBP2 + HDAC1/HDAC2/110578860 [HDAC1_2]
WNT1 group -> the complex of FZD1 group (FZD1, FZD7, FZD2, FZD3, FZD4, FZD8, FZD5, FZD6, FZD10, FZD9) + LRP5/LRP6
the complex of FZD1 group + LRP5/LRP6 -> DVL1/DVL3/DVL2
DVL1/DVL3/DVL2 -| GSK3B
GSK3B -/- CTNNB1
CTNNB1 -> TCF7 group (TCF7, TCF7L1, TCF7L2, LEF1)
TCF7 group => BIRC5; MYC; CCND1
F2 -> F2R group (F2R, F2RL3, LPAR1, LPAR2, LPAR3, LPAR4, LPAR5, LPAR6, AGTR1); CXCR4
AGT -> F2R group; CXCR4
123325104 [FRAT1] --- DVL1/DVL3/DVL2
RUNX1/MECOM -> the complex of CTBP1/CTBP2 + HDAC1/HDAC2/110578860 [HDAC1_2]
Prostaglandin E2 -> PTGER1 group (PTGER1, PTGER2, PTGER3, PTGER4)
CXCL12 -> CXCR4
1-Acyl-sn-glycerol 3-phosphate -> F2R group; CXCR4
110572649 [CDKN2A] -/- MDM2
MDM2 -| TP53
TP53 -/- CDKN1A; GADD45A/GADD45G/GADD45B; BAK1; POLK; BAX; DDB2
CDKN1A -| the complex of CCND1/CCND2/CCND3 + CDK4/CDK6
the complex of CCND1/CCND2/CCND3 + CDK4/CDK6 phosphorylates RB1
RB1 -+- E2F1/E2F2/E2F3
COL4A6 group (COL4A6, COL4A5, COL4A4, COL4A3, COL4A1, COL4A2, LAMA1, LAMA2, LAMA5, LAMA3, LAMA4, LAMB1, LAMB2, LAMB3, LAMB4, LAMC1, LAMC2, LAMC3, FN1) -> the complex of ITGB1 + ITGA2 group (ITGA2, ITGA2B, ITGA3, ITGA6, ITGAV)
the complex of ITGB1 + ITGA2 group -> PTK2
PTK2 -> PIK3CB group (PIK3CB, PIK3CD, PIK3CA, PIK3R2, PIK3R1, 110575009 [PIK3R1_2_3])
PIK3CB group -> Phosphatidylinositol-3,4,5-trisphosphate
Phosphatidylinositol-3,4,5-trisphosphate -> AKT1/AKT3/AKT2
AKT1/AKT3/AKT2 -| GSK3B; CASP9; BAD; FOXO1; CDKN1B; CDKN1A (phosphorylation)
AKT1/AKT3/AKT2 -> CHUK/IKBKB/IKBKG; MTOR; MDM2 (phosphorylation)
CHUK/IKBKB/IKBKG phosphorylates NFKBIA
NFKBIA -+- NFKB1/NFKB2/RELA
NFKB1/NFKB2/RELA => PTGS2; NOS2; BCL2; BIRC3 group (BIRC3, BIRC2, XIAP, BIRC7); BCL2L1; TRAF1 group (TRAF1, TRAF2, TRAF3, TRAF4, TRAF5, TRAF6); CCND1
MTOR -> RPS6KB2/RPS6KB1 (phosphorylation)
BAD -| BCL2L1
F2 -> BDKRB1 group (BDKRB1, BDKRB2, EDNRA, EDNRB)
BDKRB1 group -> GNA11/110579709 [GNAQ]
GNA11/110579709 [GNAQ] -> PLCB3 group (PLCB3, PLCB1, PLCB4, PLCB2)
PLCB3 group -> D-myo-Inositol 1,4,5-trisphosphate; Diacylglycerol; Calcium cation
Calcium cation -> RASGRP1 group (RASGRP1, RASGRP2, RASGRP3, RASGRP4)
RASGRP1 group -> KRAS group (KRAS, HRAS, NRAS, 123323805 [HRAS])
KRAS group -> ARAF/BRAF/RAF1; PIK3CB group; RASSF1; RALGDS
ARAF/BRAF/RAF1 -> MAP2K1/MAP2K2 (phosphorylation)
MAP2K1/MAP2K2 -> MAPK1/MAPK3 (phosphorylation)
MAPK1/MAPK3 -> JUN; FOS; MYC; ETS1; RPS6KA5 (phosphorylation)
MYC => VEGFA group; CXCL8; MMP2/MMP9; CCND1; CDK4
FOS => VEGFA group; CXCL8; MMP2/MMP9; CCND1; CDK4
JUN => VEGFA group; CXCL8; MMP2/MMP9; CCND1; CDK4
RPS6KA5 => MYC
ETS1 => VEGFA group; MMP2/MMP9; CXCL8; CCND1; CDK4
RASSF1 -/- STK4; CCND1
RALGDS -> RALA/RALB; RAC1 group (RAC1, RAC2, RAC3, RHOA, 110572663 [RAC1], 110571294 [RHOA])
RAC1 group ..> MAPK9/MAPK8/MAPK10
RALA/RALB -> RALBP1; PLD2/PLD1
PLD2/PLD1 -> Phosphatidate
RALBP1 -| CDC42 group (CDC42, RAC1, RAC2, RAC3, 110577050 [CDC42], 123325993 [CDC42], 110572663 [RAC1])
Diacylglycerol -> PRKCA/PRKCB/PRKCG; RASGRP1 group
KNG1 -> BDKRB1 group
EDN1 -> BDKRB1 group
BCR/ABL1 -> 110573273 [STAT5B]; GRB2
BCR/ABL1 -> the complex of CRKL/CRK + CBL (phosphorylation)
the complex of CRKL/CRK + CBL -> PIK3CB group
110573273 [STAT5B] => BCL2L1; PIM1/PIM2
GRB2 -> SOS1/SOS2
SOS1/SOS2 -> KRAS group
NKX3-1 -/- AKT1/AKT3/AKT2
110572649 [CDKN2A] -/- the complex of CCND1/CCND2/CCND3 + CDK4/CDK6
TERT -> DNA
the complex of MYC + MAX/110585644 [MAX] -| ZBTB17
ZBTB17 => 110572647 [CDKN2B]
110572647 [CDKN2B] -| the complex of CCND1/CCND2/CCND3 + CDK4/CDK6
AGT -> BDKRB1 group
IL2 group (IL2, IL4, IL5, IL6, IL7, IL12A, IL12B, IL13, IL15, IL23A, EPO, IFNG, 110591202 [IL3], 110587126 [IFNA], 110587131 [IFNA], 123326492 [IFNA], 123326498 [IFNA]) -> IL2RA group (IL2RA, IL2RB, IL2RG, CSF2RB, IL5RA, IL6R, IL6ST, IL7R, IL12RB1, IL12RB2, IL13RA1, IL15RA, IL23R, EPOR, IFNAR1, IFNAR2, IFNGR1, IFNGR2, 110589743 [IL4R], 123323761 [IL4R])
IL2RA group -> JAK1/JAK2/JAK3
JAK1/JAK2/JAK3 -> STAT3; STAT1; 110573273 [STAT5B]; STAT2/STAT4/STAT6 (phosphorylation)
STAT3 => VEGFA group
STAT1 => VEGFA group
the complex of SKP2 + SKP1 group (SKP1, CUL1, RBX1, 110579487 [SKP1]) -| CDKN1B
CDKN1B -| the complex of CDK2 + CCNE2/CCNE1
the complex of CDK2 + CCNE2/CCNE1 phosphorylates RB1
TGFA -> EGFR
EGFR -> PIK3CB group; JAK1/JAK2/JAK3; PLCG1/PLCG2
PLCG1/PLCG2 -> Diacylglycerol; Calcium cation
PRKCA/PRKCB/PRKCG -> ARAF/BRAF/RAF1; ELK1
PRKCA/PRKCB/PRKCG ..> KRAS group
Calcium cation -> PRKCA/PRKCB/PRKCG; CALM1 group (CALM1, CALM3, CALML6, CALML4, CALML5, CALM2, 110580773 [CALM], 110586587 [CALM], 110592076 [CALM], 110592156 [CALM], 110592210 [CALM])
CALM1 group -> CAMK2D group (CAMK2D, CAMK2A, CAMK2G, CAMK2B)
CAMK2D group -> KRAS group (indirect effect)
PDGFA/PDGFB -> PDGFRA/PDGFRB
PDGFRA/PDGFRB -> PLCG1/PLCG2; GRB2; PIK3CB group
IGF1/IGF2 -> IGF1R
IGF1R -> PLCG1/PLCG2; GRB2; PIK3CB group
KITLG -> KIT
KIT -> PIK3CB group; GRB2
FLT3LG -> FLT3
FLT3 -> PIK3CB group; GRB2
EGF -> EGFR
ERBB2 -> PIK3CB group; JAK1/JAK2/JAK3
EML4/ALK -> JAK1/JAK2/JAK3; PIK3CB group
EML4/ALK -> KRAS group (indirect effect)
RASSF5 --- RASSF1
HGF -> MET
MET -> GRB2
FGF1 group (FGF1, FGF2, FGF9, FGF4, FGF3, FGF16, FGF6, FGF7, FGF20, FGF10, FGF18, FGF17, FGF8, FGF5, FGF22, FGF19, FGF21, FGF23) -> FGFR1 group (FGFR1, FGFR2, FGFR3, FGFR4)
FGFR1 group -> GRB2
TPM3 group (TPM3, TPR, TFG, 110573455 [NTRK1], 123323631 [NTRK1], 110576922 [TPM3]) ..> KRAS group
RET/CCDC6/NCOA4 ..> KRAS group
RASSF1 -/- KRAS group
DAPK2/DAPK3 -/- MAPK1/MAPK3
PAX8/PPARG --- RXRA/RXRB/RXRG
Estradiol-17beta --- the complex of NCOA1/NCOA3 + FOS/JUN/SP1 + ESR1/ESR2/110583746 [ESR1]
the complex of NCOA1/NCOA3 + FOS/JUN/SP1 + ESR1/ESR2/110583746 [ESR1] => CCND1; MYC; PPARD
ZBTB16/RARA => JUP/110574269 [JUP]; CCNA1/CCNA2/110575554 [CCNA]
JUP/110574269 [JUP] => PPARD; MYC; CCND1
JUP/110574269 [JUP] --- TCF7 group
PML/RARA -| SPI1
PML/RARA => JUP/110574269 [JUP]; CCNA1/CCNA2/110575554 [CCNA]
SPI1 -/- CSF3R; CSF2RA; CSF1R
RUNX1/RUNX1T1 -| SPI1; CEBPA
RUNX1/RUNX1T1 => JUP/110574269 [JUP]
RUNX1/RUNX1T1 -/- CSF1R
CEBPA -/- CSF3R; IL6; E2F1/E2F2/E2F3; MYC
RUNX1 -/- CSF1R
EML4/ALK -> PLCG1/PLCG2
Retinoate/9-cis-Retinoic acid -/- the complex of RARB + RXRA/RXRB/RXRG
Estradiol-17beta --- ESR1/ESR2/110583746 [ESR1]

Genes:
WNT2B (110580388): protein Wnt-2b [K00182]
WNT2 (110588994): protein Wnt-2 [K00182]
WNT3 (110570451): proto-oncogene Wnt-3 isoform X1 [K00312]
NQO1 (110594226): NAD(P)H dehydrogenase [quinone] 1 [K00355; EC 1.6.5.2]
WNT4 (110575377): protein Wnt-4 [K00408]
WNT5B (110580933): protein Wnt-5b [K00444]
WNT5A (110584850): protein Wnt-5a isoform X1 [K00444]
WNT6 (110592208): protein Wnt-6 [K00445]
HMOX1 (110578095): heme oxygenase 1 [K00510; EC 1.14.14.18]
WNT7B (110578288): protein Wnt-7b [K00572]
WNT7A (110584915): protein Wnt-7a [K00572]
WNT8B (110589521): protein Wnt-8b [K00714]
WNT8A (110591217): protein Wnt-8a [K00714]
MGST2 (110571225): microsomal glutathione S-transferase 2 [K00799; EC 2.5.1.18]
110573775: glutathione S-transferase [K00799; EC 2.5.1.18]
110578389: glutathione S-transferase [K00799; EC 2.5.1.18]
110578390: glutathione S-transferase [K00799; EC 2.5.1.18]
110578391: glutathione S-transferase [K00799; EC 2.5.1.18]
110578394: glutathione S-transferase [K00799; EC 2.5.1.18]
110580326: glutathione S-transferase [K00799; EC 2.5.1.18]
GSTM3 (110580360): glutathione S-transferase Mu 3 isoform X1 [K00799; EC 2.5.1.18]
MGST1 (110580843): microsomal glutathione S-transferase 1 isoform X1 [K00799; EC 2.5.1.18]
110582011: glutathione S-transferase [K00799; EC 2.5.1.18]
110582041: glutathione S-transferase [K00799; EC 2.5.1.18]
GSTA4 (110582203): glutathione S-transferase A4 [K00799; EC 2.5.1.18]
MGST3 (110588128): microsomal glutathione S-transferase 3 [K00799; EC 2.5.1.18]
GSTO1 (110589698): glutathione S-transferase omega-1 isoform X1 [K00799; EC 2.5.1.18]
110589699: glutathione S-transferase [K00799; EC 2.5.1.18]
PIK3CB (110570825): phosphatidylinositol 4,5-bisphosphate 3-kinase catalytic subunit beta isoform [K00922; EC 2.7.1.153]
PIK3CD (110575119): phosphatidylinositol 4,5-bisphosphate 3-kinase catalytic subunit delta isoform isoform X1 [K00922; EC 2.7.1.153]
PIK3CA (110582352): phosphatidylinositol 4,5-bisphosphate 3-kinase catalytic subunit alpha isoform [K00922; EC 2.7.1.153]
WNT9B (110570486): protein Wnt-9b [K01064]
WNT9A (110584597): protein Wnt-9a [K01064]
PLD2 (110584585): phospholipase D1/2 [K01115; EC 3.1.4.4]
PLD1 (110591763): phospholipase D1/2 [K01115; EC 3.1.4.4]
PLCG1 (110579324): LOW QUALITY PROTEIN: 1-phosphatidylinositol 4,5-bisphosphate phosphodiesterase gamma-1 [K01116; EC 3.1.4.11]
F2 (110575764): prothrombin [K01313; EC 3.4.21.5]
WNT10A (110591938): protein Wnt-10a isoform X1 [K01357]
WNT10B (110593622): protein Wnt-10b [K01357]
WNT11 (110593438): protein Wnt-11 isoform X1 [K01384]
MMP2 (110593361): 72 kDa type IV collagenase [K01398; EC 3.4.24.24]
MMP9 (110579532): matrix metalloproteinase-9 isoform X1 [K01403; EC 3.4.24.35]
WNT16 (110588989): protein Wnt-16 [K01558]
FH (110574063): fumarate hydratase, mitochondrial isoform X1 [K01679; EC 4.2.1.2]
APC (110590627): adenomatous polyposis coli protein isoform X1 [K02085]
APC2 (110593901): adenomatous polyposis coli protein 2 isoform X1 [K02085]
CDK4 (110577858): cyclin-dependent kinase 4 [K02089; EC 2.7.11.22]
CDK6 (110579972): cyclin-dependent kinase 6 [K02091; EC 2.7.11.22]
CTNNB1 (110569652): catenin beta-1 [K02105]
AXIN1 (110587966): axin-1 isoform X1 [K02157]
BAD (110575945): bcl2-associated agonist of cell death isoform X1 [K02158]
BAX (110572854): apoptosis regulator BAX isoform X3 [K02159]
BCL2 (110577152): apoptosis regulator Bcl-2 isoform X1 [K02161]
CALM1 (110571658): calmodulin-1 [K02183]
CALM3 (110572919): calmodulin-3 [K02183]
CALML6 (110575336): calmodulin-like protein 6 [K02183]
110580773: calmodulin-A-like [K02183]
CALML4 (110583920): LOW QUALITY PROTEIN: calmodulin-like protein 4 [K02183]
CALML5 (110586535): calmodulin-like protein 5 [K02183]
110586587: calmodulin-like protein 3 [K02183]
CALM2 (110590483): calmodulin-2 isoform X1 [K02183]
110592076: calmodulin-1-like [K02183]
110592156: calmodulin-like [K02183]
110592210: calmodulin-1-like [K02183]
CASP3 (110584089): caspase-3 isoform X1 [K02187; EC 3.4.22.56]
CDK2 (110577806): cyclin-dependent kinase 2 isoform X2 [K02206; EC 2.7.11.22]
FZD2 (110573184): frizzled-2 [K02235]
FZD3 (110588518): frizzled-3 [K02329]
DVL1 (110575099): LOW QUALITY PROTEIN: segment polarity protein dishevelled homolog DVL-1 [K02353]
DVL3 (110582453): segment polarity protein dishevelled homolog DVL-3 isoform X1 [K02353]
DVL2 (110584453): segment polarity protein dishevelled homolog DVL-2 isoform X1 [K02353]
FZD4 (110577197): frizzled-4 [K02354]
FADD (110576065): FAS-associated death domain protein [K02373]
FZD8 (110578691): LOW QUALITY PROTEIN: frizzled-8 [K02375]
FZD5 (110592244): frizzled-5 [K02375]
FZD6 (110578752): frizzled-6 isoform X1 [K02376]
FZD1 (110579969): frizzled-1 [K02432]
FZD7 (110591883): frizzled-7 [K02432]
NFKB1 (110572155): nuclear factor NF-kappa-B p105 subunit isoform X1 [K02580]
NOTCH1 (110581307): neurogenic locus notch homolog protein 1 isoform X1 [K02599]
TCF7 (110590995): transcription factor 7 isoform X1 [K02620]
PIK3R2 (110574558): phosphatidylinositol 3-kinase regulatory subunit beta isoform X1 [K02649]
110575009: phosphoinositide-3-kinase regulatory subunit alpha/beta/delta [K02649]
PIK3R1 (110591287): phosphatidylinositol 3-kinase regulatory subunit alpha isoform X1 [K02649]
PRKCA (110570410): protein kinase C alpha type [K02677; EC 2.7.11.13]
ETS1 (110586113): C-ets-1 [K02678]
HRAS (110582206): GTPase HRas isoform X1 [K02833]
123323805: GTPase HRas-like [K02833]
FZD10 (110588325): frizzled-10 [K02842]
FZD9 (110589803): frizzled-9 [K02842]
LRP5 (110576209): low-density lipoprotein receptor-related protein 5 [K03068]
LRP6 (110580851): low-density lipoprotein receptor-related protein 6 [K03068]
123325104: proto-oncogene FRAT1-like [K03069]
GSK3B (110582720): glycogen synthase kinase-3 beta isoform X1 [K03083; EC 2.7.11.26]
110579487: S-phase kinase-associated protein 1-like [K03094]
SKP1 (110591280): S-phase kinase-associated protein 1 [K03094]
SOS1 (110587156): son of sevenless homolog 1 isoform X1 [K03099]
SOS2 (110590530): son of sevenless homolog 2 isoform X1 [K03099]
TRAF1 (110581352): TNF receptor-associated factor 1 [K03172]
TRAF2 (110581233): TNF receptor-associated factor 2 isoform X1 [K03173; EC 2.3.2.27]
TRAF3 (110571685): TNF receptor-associated factor 3 isoform X1 [K03174]
TRAF6 (110576276): TNF receptor-associated factor 6 [K03175; EC 2.3.2.27]
110573455: high affinity nerve growth factor receptor [K03176; EC 2.7.10.1]
123323631: high affinity nerve growth factor receptor [K03176; EC 2.7.10.1]
WNT1 (110593633): proto-oncogene Wnt-1 [K03209]
CUL1 (110582976): cullin 1 [K03347]
POLK (110587463): DNA polymerase kappa isoform X1 [K03511; EC 2.7.7.7]
RBX1 (110577946): E3 ubiquitin-protein ligase RBX1 isoform X2 [K03868; EC 2.3.2.32]
CUL2 (110576816): cullin-2 isoform X1 [K03870]
VHL (110584820): von Hippel-Lindau disease tumor suppressor isoform X1 [K03871]
110570235: elongin-C-like [K03872]
110578896: elongin-C-like [K03872]
ELOC (110579098): elongin-C isoform X1 [K03872]
110589149: elongin-C-like [K03872]
ELOB (110587988): elongin-B [K03873]
SKP2 (110586053): S-phase kinase-associated protein 2 isoform X1 [K03875]
KNG1 (110582714): kininogen-1 isoform X1 [K03898]
F2R (110589522): proteinase-activated receptor 1 [K03914]
BDKRB1 (110571550): B1 bradykinin receptor [K03915]
BDKRB2 (110571549): B2 bradykinin receptor [K03916]
HSP90AA1 (110571680): heat shock protein HSP 90-alpha isoform X2 [K04079]
110578653: LOW QUALITY PROTEIN: heat shock protein HSP 90-beta-like [K04079]
HSP90AB1 (110581943): heat shock protein HSP 90-beta isoform X1 [K04079]
AGTR1 (110576788): type-1 angiotensin II receptor [K04166]
CXCR4 (110585658): C-X-C chemokine receptor type 4 isoform X1 [K04189]
EDNRA (110588454): endothelin-1 receptor [K04197]
EDNRB (110587621): LOW QUALITY PROTEIN: endothelin receptor type B [K04198]
F2RL3 (110574506): proteinase-activated receptor 4 [K04236]
PTGER1 (110594014): prostaglandin E2 receptor EP1 subtype [K04258]
PTGER2 (110590674): prostaglandin E2 receptor EP2 subtype [K04259]
PTGER3 (110570138): prostaglandin E2 receptor EP3 subtype [K04260]
PTGER4 (110586237): prostaglandin E2 receptor EP4 subtype [K04261]
LPAR6 (110579771): lysophosphatidic acid receptor 6 [K04273]
LPAR4 (110579030): lysophosphatidic acid receptor 4 [K04275]
LPAR1 (110581471): lysophosphatidic acid receptor 1 [K04289]
LPAR2 (110574387): lysophosphatidic acid receptor 2 [K04291]
LPAR3 (110580413): lysophosphatidic acid receptor 3 [K04294]
PRKACB (110580659): cAMP-dependent protein kinase catalytic subunit beta [K04345; EC 2.7.11.11]
PRKACA (110594123): cAMP-dependent protein kinase catalytic subunit alpha isoform X1 [K04345; EC 2.7.11.11]
GNA12 (110571937): guanine nucleotide-binding protein subunit alpha-12 [K04346]
GNG12 (110571845): guanine nucleotide-binding protein G(I)/G(S)/G(O) subunit gamma-12 [K04347]
110587626: guanine nucleotide-binding protein G(I)\/G(S)\/G(O) subunit gamma-12-like [K04347]
110588681: guanine nucleotide-binding protein G(I)\/G(S)\/G(O) subunit gamma-12-like [K04347]
RASGRP1 (110585551): RAS guanyl-releasing protein 1 isoform X1 [K04350]
EGF (110575510): pro-epidermal growth factor isoform X1 [K04357]
FGF9 (110570244): fibroblast growth factor 9 [K04358]
FGF4 (110576064): fibroblast growth factor 4 [K04358]
FGF3 (110576213): fibroblast growth factor 3 [K04358]
FGF16 (110578384): fibroblast growth factor 16 [K04358]
FGF6 (110581035): fibroblast growth factor 6 [K04358]
FGF7 (110583827): fibroblast growth factor 7 isoform X1 [K04358]
FGF20 (110584236): fibroblast growth factor 20 [K04358]
FGF10 (110586488): fibroblast growth factor 10 [K04358]
FGF18 (110588038): fibroblast growth factor 18 [K04358]
FGF17 (110588591): fibroblast growth factor 17 isoform X1 [K04358]
FGF8 (110589506): LOW QUALITY PROTEIN: fibroblast growth factor 8 [K04358]
FGF5 (110591486): fibroblast growth factor 5 isoform X1 [K04358]
FGF22 (110593959): fibroblast growth factor 22 isoform X2 [K04358]
PDGFA (110571958): platelet-derived growth factor subunit A isoform X1 [K04359]
EGFR (110592687): epidermal growth factor receptor isoform X1 [K04361; EC 2.7.10.1]
FGFR1 (110573154): fibroblast growth factor receptor 1 isoform X2 [K04362; EC 2.7.10.1]
PDGFRA (110590873): platelet-derived growth factor receptor alpha [K04363; EC 2.7.10.1]
GRB2 (110572604): growth factor receptor-bound protein 2 [K04364]
BRAF (110582758): serine/threonine-protein kinase B-raf isoform X1 [K04365; EC 2.7.11.1]
RAF1 (110584928): RAF proto-oncogene serine/threonine-protein kinase isoform X2 [K04366; EC 2.7.11.1]
MAP2K1 (110584045): dual specificity mitogen-activated protein kinase kinase 1 [K04368; EC 2.7.12.2]
MAP2K2 (110593734): dual specificity mitogen-activated protein kinase kinase 2 [K04369; EC 2.7.12.2]
MAPK1 (110578336): mitogen-activated protein kinase 1 isoform X1 [K04371; EC 2.7.11.24]
MAPK3 (110589825): mitogen-activated protein kinase 3 [K04371; EC 2.7.11.24]
ELK1 (110571415): ETS domain-containing protein Elk-1 isoform X1 [K04375]
MYC (110578930): myc proto-oncogene protein [K04377]
FOS (110571456): proto-oncogene c-Fos [K04379]
AXIN2 (110570475): axin-2 isoform X1 [K04385]
TGFBR2 (110570864): TGF-beta receptor type-2 isoform X1 [K04388; EC 2.7.11.30]
FASLG (110574012): tumor necrosis factor ligand superfamily member 6 isoform X1 [K04389]
FAS (110585971): tumor necrosis factor receptor superfamily member 6 [K04390]
RAC1 (110571993): ras-related C3 botulinum toxin substrate 1 isoform X1 [K04392]
110572663: LOW QUALITY PROTEIN: ras-related C3 botulinum toxin substrate 1-like [K04392]
CDC42 (110575167): cell division control protein 42 homolog isoform X1 [K04393]
110577050: cell division control protein 42 homolog [K04393]
123325993: cell division control protein 42 homolog [K04393]
CASP7 (110589219): caspase-7 isoform X1 [K04397; EC 3.4.22.60]
CASP8 (110592166): caspase-8 [K04398; EC 3.4.22.61]
CASP9 (110574689): caspase-9 isoform X2 [K04399; EC 3.4.22.62]
GADD45A (110571814): growth arrest and DNA damage-inducible protein GADD45 alpha isoform X1 [K04402]
GADD45G (110584301): growth arrest and DNA damage-inducible protein GADD45 gamma isoform X1 [K04402]
GADD45B (110593844): growth arrest and DNA damage-inducible protein GADD45 beta isoform X2 [K04402]
STK4 (110579448): serine/threonine-protein kinase 4 isoform X1 [K04411]
CRKL (110578344): crk-like protein isoform X1 [K04438]
CRK (110592943): adapter molecule crk isoform X1 [K04438]
MAPK9 (110580283): LOW QUALITY PROTEIN: mitogen-activated protein kinase 9 [K04440; EC 2.7.11.24]
MAPK8 (110589690): mitogen-activated protein kinase 8 isoform X1 [K04440; EC 2.7.11.24]
MAPK10 (110591392): mitogen-activated protein kinase 10 isoform X1 [K04440; EC 2.7.11.24]
RPS6KA5 (110571509): ribosomal protein S6 kinase alpha-5 isoform X1 [K04445; EC 2.7.11.1]
JAK2 (110584421): tyrosine-protein kinase JAK2 isoform X1 [K04447; EC 2.7.10.2]
JUN (110575086): transcription factor AP-1 isoform X1 [K04448]
TP53 (110584444): cellular tumor antigen p53 [K04451]
110585644: LOW QUALITY PROTEIN: protein max-like [K04453]
MAX (110590511): protein max isoform X1 [K04453]
AKT1 (110571694): RAC-alpha serine/threonine-protein kinase [K04456; EC 2.7.11.1]
AKT3 (110574156): RAC-gamma serine/threonine-protein kinase [K04456; EC 2.7.11.1]
AKT2 (110590250): RAC-beta serine/threonine-protein kinase [K04456; EC 2.7.11.1]
MECOM (110591643): histone-lysine N-methyltransferase MECOM isoform X2 [K04462; EC 2.1.1.367]
CHUK (110589216): inhibitor of nuclear factor kappa-B kinase subunit alpha [K04467; EC 2.7.11.10]
NFKB2 (110589069): nuclear factor NF-kappa-B p100 subunit isoform X1 [K04469]
RAD51 (110585387): DNA repair protein RAD51 [K04482]
TCF7L1 (110587588): transcription factor 7-like 1 [K04490]
TCF7L2 (110589494): transcription factor 7-like 2 isoform X1 [K04491]
LEF1 (110575521): lymphoid enhancer-binding factor 1 isoform X1 [K04492]
CTBP1 (110569788): C-terminal binding protein [K04496; EC 1.1.1.428]
CTBP2 (110592725): C-terminal binding protein [K04496; EC 1.1.1.428]
EP300 (110577947): LOW QUALITY PROTEIN: histone acetyltransferase p300 [K04498; EC 2.3.1.48]
CREBBP (110588014): CREB-binding protein isoform X2 [K04498; EC 2.3.1.48]
SMAD2 (110577095): mothers against decapentaplegic homolog 2 [K04500]
110583310: mothers against decapentaplegic homolog 2 isoform X1 [K04500]
SMAD4 (110577109): mothers against decapentaplegic homolog 4 [K04501]
CCND1 (110576391): G1/S-specific cyclin-D1 [K04503]
PPARD (110575667): peroxisome proliferator-activated receptor delta [K04504]
110571294: LOW QUALITY PROTEIN: transforming protein RhoA-like [K04513]
RHOA (110577553): transforming protein RhoA [K04513]
ROCK1 (110576837): rho-associated protein kinase 1 [K04514; EC 2.7.11.39]
CAMK2D (110575536): calcium/calmodulin-dependent protein kinase type II subunit delta isoform X4 [K04515; EC 2.7.11.17]
